A KEGG organism pathway
Organism: Hyperoodon ampullatus (northern bottlenose whale)
Derived from the reference map by orthology, which does not show that the pathway is active here.
Only part of this genome's gene assignments is listed here.

[Reactions]
* Riboflavin => FMN. ATP + Riboflavin <=> ADP + FMN (R00549, EC 2.7.1.26). Catalysed by riboflavin kinase: LOC307048569 (307048569), LOC307050341 (307050341), LOC307052168 (307052168), LOC307052637 (307052637), LOC307053899 (307053899), LOC307054096 (307054096), RFK (307054190).
* FMN => FAD. ATP + FMN <=> Diphosphate + FAD (R00161, EC 2.7.7.2). Catalysed by FAD synthetase: FLAD1 (307069363).
* FMN => Riboflavin. FMN + H2O <=> Riboflavin + Orthophosphate (R00548, EC 3.1.3.2). Catalysed by tartrate-resistant acid phosphatase type 5: ACP5 (307052457).
* FAD => FMN. FAD + H2O <=> AMP + FMN (R00160, EC 3.6.1.9). Catalysed by ectonucleotide pyrophosphatase/phosphodiesterase family member 1/3: ENPP3 (307061095), ENPP1 (307061447).

Name of this pathway: Riboflavin metabolism - Hyperoodon ampullatus (northern bottlenose whale)
KEGG pathway hamp00740
Class: Metabolism > Metabolism of cofactors and vitamins
